Thymidylate biosynthesis in Candidatus Nitrosacidococcus tergens

Genome GCF_902810445.1 (Gammaproteobacteria); 4 of 7 orthologous groups present.

- Dcd, dCTP deaminase (COG0717; EC 3.5.4.13): NSCAC_RS05885 (WP_197743908.1, 188 aa)
  dCTP + H2O + H(+) = dUTP + NH4(+)
- Dut, dUTP pyrophosphatase (dUTPase) (COG0756; EC 3.6.1.23): NSCAC_RS08345 (WP_197745365.1, 152 aa)
  dUTP + H2O = dUMP + diphosphate + H(+)
- ThyA, Thymidylate synthase (COG0207; EC 2.1.1.45): NSCAC_RS00245 (WP_197744461.1, 264 aa)
  dUMP + (6R)-5,10-methylene-5,6,7,8-tetrahydrofolate = 7,8-dihydrofolate + dTMP
- Tmk, Thymidylate kinase (COG0125; EC 2.7.4.9): NSCAC_RS04430 (WP_197743660.1, 212 aa)
  dTMP + ATP = dTDP + ADP
Not found in this genome: NrdD (COG1328), Dut2 (COG4508), ThyX (COG1351)
